Alloclostridium_intestinigallinarum_corn_gapFilled_adapted (ParkinsonLab/Chicken_microbiome): TRPSYN-PWY2
Organism: Candidatus Alloclostridium intestinigallinarum
5 reactions and 4 genes.

- PRPP + Anthranilate => H+ + PPi + N-5-phosphoribosyl-anthranilate in the cytosol. N-(5-Phospho-D-ribosyl)anthranilate:pyrophosphate phosphoribosyl-transferase (EC 2.4.2.18), encoded by k141_103_2605_3618.
- H+ + 1-(2-carboxyphenylamino)-1-deoxyribulose 5-phosphate => CO2 + H2O + Indoleglycerol phosphate in the cytosol. 1-(2-Carboxyphenylamino)-1-deoxy-D-ribulose-5-phosphate carboxy-lyase(cyclizing) (EC 4.1.1.48), encoded by k141_103_3639_4403.
- Indoleglycerol phosphate <=> indol + Glyceraldehyde3-phosphate in the cytosol. (1S,2R)-1-C-(indol-3-yl)glycerol 3-phosphate D-glyceraldehyde-3-phosphate-lyase (EC 4.2.1.20), encoded by k141_103_6235_6903 and k141_103_5037_6185.
- L-Serine + indol => H2O + L-Tryptophan in the cytosol. L-serine hydro-lyase (adding indole; L-tryptophan-forming) (EC 4.2.1.20), encoded by k141_103_6235_6903 and k141_103_5037_6185.
- L-Serine + Indoleglycerol phosphate => H2O + L-Tryptophan + Glyceraldehyde3-phosphate in the cytosol. L-serine hydro-lyase [adding 1-C-(indol-3-yl)glycerol 3-phosphate; L-tryptophan and glyceraldehyde-3-phosphate-forming] (EC 4.2.1.20), encoded by k141_103_6235_6903 and k141_103_5037_6185.